Fructose and mannose metabolism - Cereibacter azotoformans
KEGG pathway cazt00051
Organism: Cereibacter azotoformans (Prokaryotes > Bacteria > Alphaproteobacteria > Cereibacter)
The steps and any description are KEGG's general ones. This genome's genes are matched to them by orthology.
Class: Metabolism > Carbohydrate metabolism

GDP-Man biosynthesis, Fru-6P => GDP-Man (module M01000, complete in this genome):
Step 1: D-Fructose 6-phosphate <=> D-Mannose 6-phosphate. D-Mannose 6-phosphate <=> D-Fructose 6-phosphate (R00772, EC 5.3.1.8). Catalysed by mannose-1-phosphate guanylyltransferase / mannose-6-phosphate isomerase: LV780_20045.
Step 2: D-Mannose 6-phosphate <=> D-Mannose 1-phosphate (R01818, EC 5.4.2.8). Catalysed by phosphomannomutase: LV780_20050.
Step 3: D-Mannose 1-phosphate => GDP-mannose. GTP + D-Mannose 1-phosphate <=> Diphosphate + GDP-mannose (R00885, EC 2.7.7.13). Catalysed by mannose-1-phosphate guanylyltransferase / mannose-6-phosphate isomerase: LV780_20045.

Further reactions:
* D-Fructose => D-Fructose 6-phosphate. ATP + D-Fructose <=> ADP + D-Fructose 6-phosphate (R00760, EC 2.7.1.4). Catalysed by fructokinase: LV780_10105.
* D-Fructose 6-phosphate => D-Fructose 1,6-bisphosphate. ATP + D-Fructose 6-phosphate <=> ADP + D-Fructose 1,6-bisphosphate (R00756, EC 2.7.1.11). Catalysed by 6-phosphofructokinase 2: LV780_07215.
* D-Fructose 1,6-bisphosphate => D-Fructose 6-phosphate. D-Fructose 1,6-bisphosphate + H2O <=> D-Fructose 6-phosphate + Orthophosphate (R00762, EC 3.1.3.11). Catalysed by fructose-1,6-bisphosphatase I: LV780_14465, LV780_19785; fructose-1,6-bisphosphatase II / sedoheptulose-1,7-bisphosphatase: glpX (LV780_03445).
* D-Fructose 1,6-bisphosphate <=> D-Glyceraldehyde 3-phosphate. D-Fructose 1,6-bisphosphate <=> Glycerone phosphate + D-Glyceraldehyde 3-phosphate (R01068, EC 4.1.2.13). Catalysed by fructose-bisphosphate aldolase, class II: fba (LV780_14475), fba (LV780_19805); fructose-bisphosphate aldolase, class I: LV780_05120.
* D-Glyceraldehyde 3-phosphate <=> Glycerone phosphate (R01015, EC 5.3.1.1). Catalysed by triosephosphate isomerase (TIM): tpiA (LV780_01505).
* D-Fructose 1-phosphate <=> Glycerone phosphate + D-Glyceraldehyde (R02568, EC 4.1.2.13). Catalysed by fructose-bisphosphate aldolase, class II: fba; fructose-bisphosphate aldolase, class I: LV780_05120.
* D-Fructose 1-phosphate => D-Fructose 1,6-bisphosphate. ATP + D-Fructose 1-phosphate <=> ADP + D-Fructose 1,6-bisphosphate (R13203, EC 2.7.1.56). Catalysed by 1-phosphofructokinase: pfkB (LV780_02775).
* D-Fructose => D-Fructose 1-phosphate. Protein N(pi)-phospho-L-histidine + D-Fructose <=> Protein histidine + D-Fructose 1-phosphate (R03232, EC 2.7.1.202). Catalysed by fructose PTS system EIIBC or EIIC component: LV780_02780.
* D-Mannose => D-Mannose 6-phosphate. Protein N(pi)-phospho-L-histidine + D-Mannose <=> Protein histidine + D-Mannose 6-phosphate (R02630, EC 2.7.1.191). Catalysed by mannose PTS system EIIA component: LV780_11755.
* alpha-D-Glucose <=> D-Fructose (R00878, EC 5.3.1.5). Catalysed by xylose isomerase: xylA (LV780_14965).
* L-Fuculose 1-phosphate => (S)-Lactaldehyde + Glycerone phosphate. L-Fuculose 1-phosphate <=> Glycerone phosphate + (S)-Lactaldehyde (R02262, EC 4.1.2.17). Catalysed by L-fuculose-phosphate aldolase: LV780_10925.
* L-Fucose => L-Fucono-1,5-lactone. L-Fucose + NAD+ <=> L-Fucono-1,5-lactone + NADH + H+ (R08926, EC 1.1.1.122). Catalysed by D-threo-aldose 1-dehydrogenase: LV780_04070.
* 2-Dehydro-3-deoxy-L-fuconate => 2,4-Diketo-3-deoxy-L-fuconate. 2-Dehydro-3-deoxy-L-fuconate + NAD+ <=> 2,4-Diketo-3-deoxy-L-fuconate + NADH + H+ (R10690, EC 1.1.1.434). Catalysed by 2-dehydro-3-deoxy-L-fuconate 4-dehydrogenase: LV780_06580, LV780_15225.
* Mannitol <=> D-Fructose. Mannitol + NAD+ <=> D-Fructose + NADH + H+ (R00868, EC 1.1.1.67). Catalysed by mannitol 2-dehydrogenase: LV780_07635.

Modules complete in this genome:
* GDP-Man biosynthesis, Fru-6P => GDP-Man (M01000)
